1336250.3 (emmamglass/ProbioticsAndWomensHealth): D-Glutamine and D-glutamate metabolism
Organism: Hallella seregens ATCC 51272
3 reactions and 3 genes.
The model file names no subsystems; reactions are grouped by the subsystem or pathway that their identifiers have in BiGG, VMH, KEGG or MetaCyc, so a group may be only a fragment of its pathway.
The model names genes by KEGG entries, such as pdt:Prede_1290. These are probably homologs, not this organism's own genes.

- L-Glutamate <=> D-Glutamate in the cytosol. Glutamate Racemase (EC 5.1.1.3), encoded by pdt:Prede_1290.
- UDP-N-acetylmuramoyl-L-alanine + ATP + D-Glutamate => UDP-N-acetylmuramoyl-L-alanyl-D-glutamate + ADP + Phosphate + H+ in the cytosol. UDP-N-acetylmuramoyl-L-alanine:D-glutamate ligase(ADP-forming) (EC 6.3.2.9), encoded by pdt:Prede_0101.
- ATP + L-Alanine + UDP-MurNAc => ADP + Phosphate + H+ + UDP-N-acetylmuramoyl-L-alanine in the cytosol. UDP-N-acetylmuramate:L-alanine ligase (ADP-forming) (EC 6.3.2.8), encoded by pdt:Prede_0098.